# Protein biosynthesis > ribosome biogenesis > large ribosomal subunit (LSU) > LSU processome > 60S ribosomal subunit cytoplasmic maturation > maturation factor (REIL)

Organism: Ceratophyllum demersum
Source: MapMan bin assignment (PLAZA 5.0)

Genes assigned to this bin (3):
- CDE05G1087
- CDE02G2639
- CDE05G3053

Identifier: 17.1.2.2.3.2
Parent bin: Protein biosynthesis > ribosome biogenesis > large ribosomal subunit (LSU) > LSU processome > 60S ribosomal subunit cytoplasmic maturation
